Hydrogen sulfide biosynthesis in Halanaerobium kushneri

Class: Sulfur metabolism. Proteins placed by automatic annotation (unreviewed entries).

Sub-pathway: sulfite from sulfate
Step 2 of 3: adenylyl-sulfate kinase (EC 2.7.1.25). Genes: cysC (SAMN05421834_103102, A0A1N6RU35), cysC (SAMN05421834_12822, A0A1N7B5B2)
  adenosine 5'-phosphosulfate + ATP = 3'-phosphoadenylyl sulfate + ADP + H(+) [RHEA:24152]
